A6K0Q4
Organism: Rattus norvegicus (translated from human by orthology)
Identifier: A6K0Q4

Regulation collected from pathway and interaction resources:
E2f4 activates A6K0Q4 [ACSN, SPIKE; PMID 15782160, 18319725]
Binding partners, no direction known: Arpc3 [HuRI, IntAct; PMID 25416956, 32296183]